Lysine biosynthesis in Arachnia propionica F0230a

Genome GCF_000277715.1 (Actinomycetota); 11 of 12 orthologous groups present.

- MetL1, Aspartate kinase (COG0527; EC 2.7.2.4): HMPREF9154_RS13785 (WP_014847791.1, 424 aa)
- Asd, Aspartate-semialdehyde dehydrogenase (COG0136; EC 1.2.1.11): HMPREF9154_RS02090 (WP_041697070.1, 342 aa)
- DapA, 4-hydroxy-tetrahydrodipicolinate synthase (COG0329; EC 4.3.3.7): HMPREF9154_RS05675 (WP_014846243.1, 296 aa)
- DapB, 4-hydroxy-tetrahydrodipicolinate reductase (COG0289; EC 1.17.1.8): HMPREF9154_RS06160 (WP_041696365.1, 246 aa)
- DapD, Tetrahydrodipicolinate N-succinyltransferase (COG2171; EC 2.3.1.117): HMPREF9154_RS05640 (WP_041697336.1, 320 aa)
- AbgB, N-acetyldiaminopimelate deacetylase (COG1473; EC 3.5.1.47): HMPREF9154_RS12185 (WP_014847483.1, 402 aa)
- DapF, Diaminopimelate epimerase (COG0253; EC 5.1.1.7): HMPREF9154_RS06620 (WP_014846424.1, 274 aa)
- LysA, Diaminopimelate decarboxylase (COG0019; EC 4.1.1.20): HMPREF9154_RS06745 (WP_041696390.1, 467 aa)
- ARO8, 2-aminoadipate aminotransferase (COG1167; EC 2.6.1.39): HMPREF9154_RS14000 (WP_014847831.1, 456 aa), HMPREF9154_RS15250 (WP_014848081.1, 432 aa)
- LysX, LysW-2-aminoadipate ligase (COG0189; EC 6.3.2.43): HMPREF9154_RS00365 (WP_234028360.1, 395 aa), HMPREF9154_RS04225 (WP_014845964.1, 302 aa), HMPREF9154_RS04825 (WP_014846079.1, 264 aa), HMPREF9154_RS04830 (WP_014846080.1, 269 aa), HMPREF9154_RS04850 (WP_014846083.1, 281 aa), HMPREF9154_RS15505 (WP_051014943.1, 264 aa)
- Lys2b, 2-aminoadipate reductase (COG3320; EC 1.2.1.31): HMPREF9154_RS07980 (WP_014846678.1, 783 aa)
Not found in this genome: Saccharopine reductase (COG1748)
